Organism: Punica granatum
Source: MapMan bin assignment (PLAZA 5.0)

Genes assigned to this bin (1):
- PGR031G1507

MapMan bin: Photosynthesis > photophosphorylation > photosystem II > photosynthetic acclimation > non-photochemical quenching (NPQ) > qH-type antenna quenching > NPQ-regulatory lipocalin (LCNP)
Identifier: 1.1.1.5.3.2.1
Parent bin: Photosynthesis > photophosphorylation > photosystem II > photosynthetic acclimation > non-photochemical quenching (NPQ) > qH-type antenna quenching
